2742142.6 (emmamglass/ProbioticsAndWomensHealth): Glutathione metabolism
Organism: Staphylococcus singaporensis
8 reactions and 6 genes.
The model file names no subsystems; reactions are grouped by the subsystem or pathway that their identifiers have in BiGG, VMH, KEGG or MetaCyc, so a group may be only a fragment of its pathway.
Identifiers like suz:MS7_0195 are KEGG genes, often of other species, which seem to stand in for this genome's matching genes.

- R-S-Glutathione + H2O <=> R-S-Cysteinylglycine + L-Glutamate in the cytosol. (5-Glutamyl)-peptide:amino-acid 5-glutamyltransferase (EC 2.3.2.2), encoded by suz:MS7_0195.
- H2O + GSH <=> L-Glutamate + Cys-Gly in the cytosol. Glutathione Gamma-Glutamylaminopeptidase (EC 2.3.2.2, 3.4.19.13), encoded by suz:MS7_0195.
- L-Amino acid + GSH <=> (5-L-Glutamyl)-L-amino acid + Cys-Gly in the cytosol. Glutathione:L-Amino-Acid 5-Glutamyltransferase (EC 2.3.2.2), encoded by suz:MS7_0195.
- H2O + Cys-Gly <=> Glycine + L-Cysteine in the cytosol. L-cysteinylglycine dipeptidase (EC 3.4.11.1, 3.4.11.2, 3.4.11.23), encoded by suh:SAMSHR1132_07940.
- H2O + R-S-Cysteinylglycine <=> R-S-Alanine + Glycine in the cytosol. Cytosol Aminopeptidase (EC 3.4.11.1, 3.4.11.2, 3.4.11.23), encoded by suh:SAMSHR1132_07940.
- NADP + Isocitrate => NADPH + CO2 + 2-Oxoglutarate in the cytosol. Isocitrate Dehydrogenase (Nadp+) (EC 1.1.1.42), encoded by suh:SAMSHR1132_15450.
- Oxidized glutathione + NADPH + H+ <=> NADP + 2 GSH in the cytosol. Glutathione Reductase (Nadph) (EC 1.6.4.2, 1.8.1.7), encoded by llm:llmg_2331.
- H2O2 + 2 GSH => 2 H2O + Oxidized glutathione in the cytosol. GLUTATHIONE PEROXIDASE 6 (EC 1.11.1.9), encoded by suh:SAMSHR1132_24370 or suh:SAMSHR1132_11470.